Clusters of the STRING functional association network
Organism: Monodelphis domestica
Each line gives the genes, then the name.

SV2C, LOC100013455, SLC2A5, F6UAU9_MONDO, SV2B, SV2A -> Synaptic vesicle protein SV2, and Organic anion transport
SLC22A2, LOC100015440, LOC100015397, SLC44A4, SLC22A1, SLC22A3 -> Organic cation transport protein/SVOP
RPRD1B, CPSF4, F7BCW9_MONDO, ICE1, PCF11, F6V956_MONDO, ZC3H6, SSU72, ZC3H4, CSTF3, CPSF1, ICE2, WDR82, PAPOLA, NUDT21, DXO, RBBP6, CSTF1, WDR33, CLP1-2, FIP1L1, SCAF4, CSTF2, F7BYE3_MONDO, CLP1, CPSF7, CPSF4L, RPRD2, XRN2, PAPOLG, CPSF6, CPSF2, ENSMODP00000048478, ENSMODP00000049207, ENSMODP00000049827, ENSMODP00000051001, ENSMODP00000051099, SETX, ENSMODP00000057863, SCAF8, SYMPK, UBE3D, RPRD1A, CPSF3 -> mRNA cleavage factor complex, and E3 ubiquitin-protein ligase RBBP6 family
CPSF4, F7BCW9_MONDO, PCF11, F6V956_MONDO, SSU72, ZC3H4, CSTF3, CPSF1, WDR82, PAPOLA, NUDT21, RBBP6, CSTF1, WDR33, CLP1-2, FIP1L1, CSTF2, F7BYE3_MONDO, CLP1, CPSF7, CPSF4L, PAPOLG, CPSF6, CPSF2, ENSMODP00000048478, ENSMODP00000049207, ENSMODP00000049827, ENSMODP00000051001, ENSMODP00000051099, ENSMODP00000057863, SYMPK, UBE3D, CPSF3 -> mRNA cleavage factor complex, and E3 ubiquitin-protein ligase RBBP6 family
CPSF4, F7BCW9_MONDO, PCF11, SSU72, ZC3H4, CSTF3, CPSF1, WDR82, PAPOLA, NUDT21, CSTF1, WDR33, CLP1-2, FIP1L1, CSTF2, F7BYE3_MONDO, CLP1, CPSF7, CPSF4L, PAPOLG, CPSF6, CPSF2, ENSMODP00000048478, ENSMODP00000049207, ENSMODP00000049827, ENSMODP00000051001, SYMPK, CPSF3 -> mRNA cleavage factor complex, and E3 ubiquitin-protein ligase RBBP6 family
CPSF4, PCF11, SSU72, ZC3H4, CSTF3, CPSF1, WDR82, PAPOLA, NUDT21, CSTF1, WDR33, CLP1-2, FIP1L1, CSTF2, F7BYE3_MONDO, CLP1, CPSF7, CPSF4L, PAPOLG, CPSF6, CPSF2, SYMPK, CPSF3 -> mRNA cleavage factor complex, and Poly(A) polymerase, RNA-binding domain
CPSF4, PCF11, CSTF3, CPSF1, PAPOLA, NUDT21, CSTF1, WDR33, FIP1L1, CSTF2, CPSF7, CPSF4L, PAPOLG, CPSF6, CPSF2, SYMPK, CPSF3 -> Processing of Intronless Pre-mRNAs
CPSF4, PCF11, CSTF3, CPSF1, CSTF1, WDR33, FIP1L1, CSTF2, CPSF4L, CPSF2, SYMPK, CPSF3 -> mRNA cleavage factor complex
CPSF1, WDR33, FIP1L1, CPSF2, SYMPK, CPSF3 -> mRNA cleavage and polyadenylation specificity factor complex
RPRD1B, DXO, RPRD2, XRN2, RPRD1A -> Cell-cycle alteration and expression-elevated protein in tumour, and Xrn1, N-terminal
JAZF1, DCLRE1B, ZNF276, TSC22D4, NAIF1, ZBTB48, NR2C2, PATZ1, NISCH, VEZF1, ENSMODP00000041687, SOX11, FKBP9, ZNF827, NR2C1 -> Mixed, incl. Double-stranded telomeric DNA binding, and Telomeric loop formation
DCLRE1B, ZNF276, NAIF1, ZBTB48, ENSMODP00000041687, ZNF827 -> Mixed, incl. Double-stranded telomeric DNA binding, and Telomeric loop formation
MRE11, RAD51, RAD54L, RMI2, EXO1, RAD54B, RECQL5, RAD9A, NBN, CHEK2, HUS1, RAD51B, EXD2, PIF1, RPA1, TOPBP1, RAD9B, XRCC3, TOP3A, RAD50, RAD51C, F7EIL2_MONDO, MEIOB, SLX4, DNA2, RPA3, TOP3B, TP53BP1, RHNO1, RAD52, FBH1, RAD51D, BLM, RAD1, EME1, F7G2T2_MONDO, FEN1, RECQL4, MUS81, BRCA2, WRNIP1, RMI1, PALB2, WRN, ENSMODP00000042674, RPA2, XRCC2, ENSMODP00000046511, ATRIP, SLF1, RBBP8, ATR, ENSMODP00000053282, MDC1, MCPH1, CHEK1, ATM -> Resolution of D-Loop Structures, and HDR through Single Strand Annealing (SSA)
TSC22D4, PATZ1, NISCH, VEZF1, SOX11 -> Mixed, incl. Transcription factor SOX-12/11/4, and HMG-I/HMG-Y, DNA-binding, conserved site
MRE11, RAD51, RAD54L, RMI2, EXO1, RAD54B, RAD9A, NBN, CHEK2, HUS1, RAD51B, EXD2, RPA1, TOPBP1, RAD9B, XRCC3, TOP3A, RAD50, RAD51C, F7EIL2_MONDO, MEIOB, SLX4, DNA2, RPA3, TOP3B, TP53BP1, RHNO1, RAD52, RAD51D, BLM, RAD1, EME1, FEN1, RECQL4, MUS81, BRCA2, RMI1, PALB2, WRN, ENSMODP00000042674, RPA2, XRCC2, ENSMODP00000046511, ATRIP, SLF1, ATR, ENSMODP00000053282, MDC1, MCPH1, CHEK1, ATM -> Resolution of D-Loop Structures, and HDR through Single Strand Annealing (SSA)
MRE11, RAD51, RMI2, EXO1, RAD9A, NBN, CHEK2, HUS1, RAD51B, RPA1, TOPBP1, RAD9B, XRCC3, TOP3A, RAD50, RAD51C, F7EIL2_MONDO, MEIOB, SLX4, DNA2, RPA3, TOP3B, TP53BP1, RHNO1, RAD52, RAD51D, BLM, RAD1, EME1, FEN1, RECQL4, MUS81, BRCA2, RMI1, PALB2, WRN, RPA2, XRCC2, ENSMODP00000046511, ATRIP, SLF1, ATR, ENSMODP00000053282, CHEK1, ATM -> Resolution of D-Loop Structures, and HDR through Single Strand Annealing (SSA)
MRE11, RMI2, EXO1, RAD9A, NBN, CHEK2, HUS1, RPA1, TOPBP1, RAD9B, TOP3A, RAD50, MEIOB, DNA2, RPA3, TOP3B, TP53BP1, RHNO1, RAD52, BLM, RAD1, FEN1, RECQL4, RMI1, WRN, RPA2, ATRIP, SLF1, ATR, CHEK1, ATM -> HDR through Single Strand Annealing (SSA)
MRE11, EXO1, RAD9A, NBN, CHEK2, HUS1, TOPBP1, RAD9B, RAD50, MEIOB, DNA2, TP53BP1, RHNO1, RAD52, RAD1, FEN1, RECQL4, WRN, ATRIP, SLF1, ATR, CHEK1, ATM -> HDR through Single Strand Annealing (SSA)
MRE11, EXO1, NBN, CHEK2, TOPBP1, RAD50, MEIOB, DNA2, TP53BP1, RAD52, FEN1, RECQL4, WRN, ATR, CHEK1, ATM -> HDR through Single Strand Annealing (SSA), and DNA damage induced protein phosphorylation
MRE11, EXO1, NBN, RAD50, MEIOB, DNA2, RAD52, FEN1, RECQL4, WRN, ATM -> Mixed, incl. Mre11 complex, and XPG, N-terminal
MEIOB, DNA2, RAD52, FEN1, WRN -> DNA replication, removal of RNA primer, and RQC domain
RPL28, RPS3A, RPL36, RPL6, RPL13, RPS9, RPS6, RACK1, RPL8, RPL38, RPL30, RPS13, RPL21, RPS14, RPL3, RPL4, FAU, RPSA, RPL23, RPL7A, RPS25, RPS10, RPS18, RPL15, RPLP0, RPL14, RPL3L, RPS12, RPL35A, RPL9, H9H9J7_MONDO, RPL13A, LOC100013044, F6TMV7_MONDO, LOC100012489, LOC100018015, F6R2U6_MONDO, RPS8, RPL5, RPL12, RPL11, ENSMODP00000044995, RPL35, RPL39, RPS20, RPL19, RPS23, RPL27, RPS27L, RPL22, RPL18A, ENSMODP00000055579, RPL32, RPL31, RPL24, ENSMODP00000059881 -> Ribosome
RPL28, RPS3A, RPL36, RPL6, RPL13, RPS9, RPS6, RACK1, RPL8, RPL38, RPL30, RPS13, RPL21, RPS14, RPL3, RPL4, FAU, RPSA, RPL23, RPL7A, RPS25, RPS10, RPS18, RPL15, RPLP0, RPL14, RPL3L, RPS12, RPL35A, RPL9, H9H9J7_MONDO, RPL13A, LOC100013044, LOC100018015, F6R2U6_MONDO, RPS8, RPL5, RPL12, RPL11, RPL35, RPL39, RPS20, RPL19, RPS23, RPL27, RPL22, RPL18A, RPL32, RPL31, RPL24, ENSMODP00000059881 -> Ribosome
RPL28, RPL6, RPL13, RPS9, RACK1, RPL8, RPL38, RPL30, RPS13, RPL21, RPS14, RPL3, RPL4, FAU, RPSA, RPL23, RPL7A, RPS25, RPS10, RPS18, RPL15, RPLP0, RPL14, RPL3L, RPS12, RPL35A, RPL9, H9H9J7_MONDO, RPL13A, LOC100013044, F6R2U6_MONDO, RPS8, RPL5, RPL12, RPL11, RPL35, RPL39, RPL19, RPS23, RPL27, RPL22, RPL18A, RPL32, RPL31, RPL24, ENSMODP00000059881 -> Ribosome
RPL28, RPL6, RPL13, RPS9, RACK1, RPL8, RPL30, RPS13, RPL21, RPS14, RPL3, RPL4, FAU, RPSA, RPL23, RPL7A, RPS25, RPS10, RPS18, RPL15, RPL14, RPS12, RPL35A, RPL9, H9H9J7_MONDO, RPL13A, LOC100013044, RPS8, RPL5, RPL12, RPL11, RPL35, RPL39, RPL19, RPS23, RPL27, RPL22, RPL18A, RPL32, RPL31, RPL24 -> Ribosome
RPL28, RPL6, RPL13, RPS9, RACK1, RPL8, RPS13, RPS14, RPL3, RPL4, FAU, RPSA, RPL23, RPL7A, RPS25, RPS10, RPS18, RPL15, RPL14, RPS12, RPL9, H9H9J7_MONDO, RPL13A, LOC100013044, RPS8, RPL5, RPL12, RPL11, RPL35, RPL39, RPS23, RPL27, RPL18A, RPL32, RPL31, RPL24 -> Ribosome
RPL28, RPL6, RPL13, RPS9, RACK1, RPL8, RPS13, RPS14, RPL4, RPSA, RPL23, RPS25, RPS10, RPS18, RPL15, RPS12, RPL9, H9H9J7_MONDO, RPL13A, RPS8, RPL5, RPL12, RPL11, RPL35, RPL39, RPS23, RPL27, RPL18A, RPL32, RPL31, RPL24 -> Ribosome
RPL28, RPL6, RPL13, RPS9, RPL8, RPL4, RPSA, RPS10, RPS18, RPL15, RPS12, RPL9, H9H9J7_MONDO, RPL13A, RPS8, RPL5, RPL12, RPL11, RPL35, RPL39, RPS23, RPL27, RPL18A, RPL32, RPL31, RPL24 -> Ribosome
RPL28, RPL6, RPS9, RPL8, RPL15, RPL9, RPL13A, RPL5, RPL11, RPL35, RPL39, RPS23, RPL27, RPL18A, RPL32, RPL31, RPL24 -> Cytosolic large ribosomal subunit
RPL28, RPL6, RPL5, RPL11, RPL35, RPL39, RPL27, RPL32, RPL24 -> Mixed, incl. Ribosomal L28e/Mak16, and Ribosomal protein L39e
RPS9, RPL8, RPL9, RPL13A, RPS23 -> Mixed, incl. Ribosomal protein L2, and Ribosomal protein L13
RPL4, RPSA, RPS10, H9H9J7_MONDO, RPS8 -> Mixed, incl. Plectin/S10 domain, and Ribosomal protein S2
LOC100019315, H9H8V5_MONDO, ENSMODP00000044944, RPLP2, ENSMODP00000057000 -> 60s Acidic ribosomal protein, and Ribosomal_L19e
RPS17, LOC100016216, ENSMODP00000042094, ENSMODP00000046331, ENSMODP00000048825, ENSMODP00000048832, LOC100011985, ENSMODP00000053960, ENSMODP00000056525, ENSMODP00000060477 -> Cytosolic small ribosomal subunit, and Ribosomal protein S6e
RPS17, ENSMODP00000042094, ENSMODP00000046331, LOC100011985, ENSMODP00000053960 -> Mixed, incl. Ribosomal protein S17e, and Ribosomal protein S19e
IFI35, LOC100014345, ENSMODP00000054425, ENSMODP00000054674, ENSMODP00000058195 -> Mixed, incl. Ribosomal protein L14, and Ribosomal protein L21e
CHEK2, TOPBP1, TP53BP1, ATR, CHEK1 -> DNA damage induced protein phosphorylation, and ATR-ATRIP complex
RPS3, RPS11, RPS16, RPS7, RPS2, RPS27, RPS26, RPS4Y1, RPS19, RPS21 -> Cytosolic small ribosomal subunit
RPS3, RPS7, RPS27, RPS26, RPS19 -> Mixed, incl. Ribosomal protein S7e, and Ribosomal protein S27
RAD9A, HUS1, RAD9B, RHNO1, RAD1 -> Checkpoint clamp complex
